# Piscirickettsia salmonis Psal-002

Carbohydrate-active enzymes of this genome, by CAZy family (locus or protein name [GenBank protein]).
Taxonomy ID: 1238
Lineage: cellular organisms; Bacteria; Pseudomonadati; Pseudomonadota; Gammaproteobacteria; Thiotrichales; Piscirickettsiaceae; Piscirickettsia
Glycoside Hydrolases (GH) in 12 proteins; GlycosylTransferases (GT) in 22 proteins; Carbohydrate Esterases (CE) in 2 proteins; Carbohydrate-Binding Modules (CBM) in 2 proteins

GH3
  Psal002_02022 (NagZ) [QGN81368.1]
  Psal002_00050 [QGN79453.1]
GH17
  Psal002_01919 [QGN81269.1]
GH23
  Psal002_01768 (SlT) [QGN81122.1]
GH23+CBM50+CBM50+CBM50+CBM50+CBM50
  Psal002_01690 (MltD) [QGN81044.1]
GH32
  Psal002_02151 (SacA) [QGN81497.1]
GH73
  Psal002_01087 (FlgJ) [QGN80460.1]
GH103
  Psal002_02869 (MltB) [QGN82191.1]
GHnc
  Psal002_01444 [QGN80803.1]
  Psal002_01928 [QGN81277.1]
  Psal002_01297 [QGN80659.1]
  Psal002_00723 [QGN80106.1]
GT2
  Psal002_00751 [QGN80133.1]
  Psal002_00752 (HyaD) [QGN80134.1]
  Psal002_00104 [QGN79503.1]
  Psal002_03169 [QGN82479.1]
  Psal002_02404 (ArnC) [QGN81744.1]
GT4
  Psal002_00106 [QGN79505.1]
  Psal002_00465 (MfpsA) [QGN79854.1]
  Psal002_00107 [QGN79506.1]
  Psal002_00468 [QGN79855.1]
GT9
  Psal002_00750 (RfaC) [QGN80132.1]
  Psal002_00749 (RfaF) (fragment) [QGN80131.1]
GT19
  Psal002_00807 (LpxB) [QGN80188.1]
GT28
  Psal002_00017 (MurG) [QGN79421.1]
GT30
  Psal002_00754 (WaaA) [QGN80136.1]
GT41
  Psal002_01979 [QGN81327.1]
  Psal002_01970 [QGN81318.1]
GT51
  Psal002_03015 (MrcB) [QGN82333.1]
  Psal002_03144 (MrcA) [QGN82454.1]
GT83
  Psal002_02407 (ArnT) [QGN81747.1]
GT119
  Psal002_00016 (FtsW) [QGN79420.1]
  Psal002_02870 (MrdB) [QGN82192.1]
GTnc
  Psal002_00480 (PseG) [QGN79867.1]
CE4
  Psal002_02861 [QGN82183.1]
CE11
  Psal002_00023 (LpxC) [QGN79427.1]
CBM50
  Psal002_01334 (AmiC) [QGN80695.1]